Target: Slc45a3
Organism: Mus musculus (translated from human by orthology)
Identifier: Q8K0H7
Protein name: Solute carrier family 45 member 3

Regulation collected from pathway and interaction resources:
1. Signalling regulators without a cited paper, each acts on Slc45a3: App [EMBRACE, Fantom5, STRING, iTALK]